(S)-allantoin degradation in Nonomuraea solani

Class: Nitrogen metabolism. Proteins placed by automatic annotation (unreviewed entries).

Sub-pathway: (S)-ureidoglycolate from allantoate (aminidohydrolase route)
Step 1 of 1: allantoicase (EC 3.5.3.4). Genes: alc (SAMN05444920_105360, A0A1H6DGM9)
  allantoate + H2O = (S)-ureidoglycolate + urea [RHEA:11016]
